Pyruvate fermentation to lactate in Clostridium colicanis DSM 13634

Class: Fermentation. Proteins placed by automatic annotation (unreviewed entries).

Sub-pathway: (S)-lactate from pyruvate
Step 1 of 1: L-lactate dehydrogenase (EC 1.1.1.27). Genes: ldh (CLCOL_07540, A0A151APK4)
  (S)-lactate + NAD(+) = pyruvate + NADH + H(+) [RHEA:23444]
